Ldb3
Organism: Mus musculus (translated from human by orthology)
Evidence: text mining, prediction, high-throughput screens or automatic expansion of pathway diagrams; not curated as such by hand
Identifier: Q9JKS4
Protein name: LIM domain-binding protein 3

Text-mined or predicted regulation:
- Transcription factors without a cited paper, each regulates transcription of Ldb3: Cebpa, Ctcf, E2f1, Ets1, Foxa1, Foxp1, Mitf, Stat1, Tfap2c [PAZAR, DoRothEA confidence D]; Esr1, Spi1 [HOCOMOCO, PAZAR, DoRothEA confidence C]; Etv1, Hsf1 [ReMap, DoRothEA confidence D]